Purine metabolism - Erwinia sp. E602
KEGG pathway erwe00230
Organism: Erwinia sp. E602 (Prokaryotes > Bacteria > Enterobacteria > Erwinia)
Genes are placed on KEGG's reference pathway by orthology. The organism may not use every step.
Class: Metabolism > Nucleotide metabolism

[De novo purine biosynthesis, PRPP + glutamine => IMP (module M00048, complete in this genome)]
1. 5-Phospho-alpha-D-ribose 1-diphosphate + L-Glutamine => 5-Phosphoribosylamine. 5-Phosphoribosylamine + Diphosphate + L-Glutamate <=> L-Glutamine + 5-Phospho-alpha-D-ribose 1-diphosphate + H2O (R01072, EC 2.4.2.14). Catalysed by amidophosphoribosyltransferase: purF (GKQ23_08120).
2. 5-Phosphoribosylamine => 5'-Phosphoribosylglycinamide. ATP + 5-Phosphoribosylamine + Glycine <=> ADP + Orthophosphate + 5'-Phosphoribosylglycinamide (R04144, EC 6.3.4.13). Catalysed by phosphoribosylamine---glycine ligase: purD (GKQ23_22095).
3. 5'-Phosphoribosylglycinamide => 5'-Phosphoribosyl-N-formylglycinamide. 10-Formyltetrahydrofolate + 5'-Phosphoribosylglycinamide <=> Tetrahydrofolate + 5'-Phosphoribosyl-N-formylglycinamide (R04325, EC 2.1.2.2). Catalysed by phosphoribosylglycinamide formyltransferase 1: purN (GKQ23_07210). Alternatively: Formate + ATP + 5'-Phosphoribosylglycinamide <=> ADP + Orthophosphate + 5'-Phosphoribosyl-N-formylglycinamide (R06974, EC 6.3.1.21). Catalysed by phosphoribosylglycinamide formyltransferase 2: purT (GKQ23_14055).
4. 5'-Phosphoribosyl-N-formylglycinamide => 2-(Formamido)-N1-(5'-phosphoribosyl)acetamidine. ATP + 5'-Phosphoribosyl-N-formylglycinamide + L-Glutamine + H2O <=> ADP + Orthophosphate + 2-(Formamido)-N1-(5'-phosphoribosyl)acetamidine + L-Glutamate (R04463, EC 6.3.5.3). Catalysed by phosphoribosylformylglycinamidine synthase: purL (GKQ23_06880).
5. 2-(Formamido)-N1-(5'-phosphoribosyl)acetamidine => Aminoimidazole ribotide. ATP + 2-(Formamido)-N1-(5'-phosphoribosyl)acetamidine <=> ADP + Orthophosphate + Aminoimidazole ribotide (R04208, EC 6.3.3.1). Catalysed by phosphoribosylformylglycinamidine cyclo-ligase: purM (GKQ23_07215).
6. Aminoimidazole ribotide => 5-Carboxyamino-1-(5-phospho-D-ribosyl)imidazole. ATP + Aminoimidazole ribotide + HCO3- <=> ADP + Orthophosphate + 5-Carboxyamino-1-(5-phospho-D-ribosyl)imidazole (R07404, EC 6.3.4.18). Catalysed by 5-(carboxyamino)imidazole ribonucleotide synthase: purK (GKQ23_18215).
7. 5-Carboxyamino-1-(5-phospho-D-ribosyl)imidazole <=> 1-(5-Phospho-D-ribosyl)-5-amino-4-imidazolecarboxylate (R07405, EC 5.4.99.18). Catalysed by 5-(carboxyamino)imidazole ribonucleotide mutase: purE (GKQ23_18210).
8. 1-(5-Phospho-D-ribosyl)-5-amino-4-imidazolecarboxylate <=> 1-(5'-Phosphoribosyl)-5-amino-4-(N-succinocarboxamide)-imidazole. ATP + 1-(5-Phospho-D-ribosyl)-5-amino-4-imidazolecarboxylate + L-Aspartate <=> ADP + Orthophosphate + 1-(5'-Phosphoribosyl)-5-amino-4-(N-succinocarboxamide)-imidazole (R04591, EC 6.3.2.6). Catalysed by phosphoribosylaminoimidazole-succinocarboxamide synthase: purC (GKQ23_07285).
9. 1-(5'-Phosphoribosyl)-5-amino-4-(N-succinocarboxamide)-imidazole <=> 1-(5'-Phosphoribosyl)-5-amino-4-imidazolecarboxamide. 1-(5'-Phosphoribosyl)-5-amino-4-(N-succinocarboxamide)-imidazole <=> Fumarate + 1-(5'-Phosphoribosyl)-5-amino-4-imidazolecarboxamide (R04559, EC 4.3.2.2). Catalysed by adenylosuccinate lyase: purB (GKQ23_09885).
10. 1-(5'-Phosphoribosyl)-5-amino-4-imidazolecarboxamide => 1-(5'-Phosphoribosyl)-5-formamido-4-imidazolecarboxamide. 10-Formyltetrahydrofolate + 1-(5'-Phosphoribosyl)-5-amino-4-imidazolecarboxamide <=> Tetrahydrofolate + 1-(5'-Phosphoribosyl)-5-formamido-4-imidazolecarboxamide (R04560, EC 2.1.2.3). Catalysed by phosphoribosylaminoimidazolecarboxamide formyltransferase / IMP cyclohydrolase: purH (GKQ23_22090).
11. 1-(5'-Phosphoribosyl)-5-formamido-4-imidazolecarboxamide <=> IMP. IMP + H2O <=> 1-(5'-Phosphoribosyl)-5-formamido-4-imidazolecarboxamide (R01127, EC 3.5.4.10). Catalysed by phosphoribosylaminoimidazolecarboxamide formyltransferase / IMP cyclohydrolase: purH.

[Guanine ribonucleotide biosynthesis, IMP => GDP,GTP (module M00050, complete in this genome)]
1. IMP => Xanthosine 5'-phosphate. IMP + NAD+ + H2O <=> Xanthosine 5'-phosphate + NADH + H+ (R01130, EC 1.1.1.205). Catalysed by IMP dehydrogenase: guaB (GKQ23_07055).
2. Xanthosine 5'-phosphate => GMP. ATP + Xanthosine 5'-phosphate + Ammonia <=> AMP + Diphosphate + GMP (R01230, EC 6.3.5.2). Catalysed by GMP synthase (glutamine-hydrolysing): guaA (GKQ23_07060), GKQ23_14465. Alternatively: ATP + Xanthosine 5'-phosphate + L-Glutamine + H2O <=> AMP + Diphosphate + GMP + L-Glutamate (R01231, EC 6.3.5.2). Catalysed by GMP synthase (glutamine-hydrolysing): guaA, GKQ23_14465.
3. GMP <=> GDP. ATP + GMP <=> ADP + GDP (R00332, EC 2.7.4.8). Catalysed by guanylate kinase: GKQ23_23185.
4. GDP <=> GTP. ATP + GDP <=> ADP + GTP (R00330, EC 2.7.4.6). Catalysed by nucleoside-diphosphate kinase: GKQ23_07000.

[Adenine ribonucleotide biosynthesis, IMP => ADP,ATP (module M00049, complete in this genome)]
1. IMP => N6-(1,2-Dicarboxyethyl)-AMP. GTP + IMP + L-Aspartate <=> GDP + Orthophosphate + N6-(1,2-Dicarboxyethyl)-AMP (R01135, EC 6.3.4.4). Catalysed by adenylosuccinate synthase: GKQ23_21120.
2. N6-(1,2-Dicarboxyethyl)-AMP => AMP. N6-(1,2-Dicarboxyethyl)-AMP <=> Fumarate + AMP (R01083, EC 4.3.2.2). Catalysed by adenylosuccinate lyase: purB.
3. AMP <=> ADP. ATP + AMP <=> 2 ADP (R00127, EC 2.7.4.3). Catalysed by adenylate kinase: GKQ23_18380.
4. ADP <=> ATP. ATP + NDP <=> ADP + Nucleoside triphosphate (R00331, EC 2.7.4.6). Catalysed by nucleoside-diphosphate kinase: GKQ23_07000.

[Deoxyribonucleotide biosynthesis, ADP/GDP/CDP/UDP => dATP/dGTP/dCTP/dUTP (module M00053, complete in this genome)]
1. ADP => dADP. dADP + Thioredoxin disulfide + H2O <=> Thioredoxin + ADP (R02017, EC 1.17.4.1). Catalysed by ribonucleoside-diphosphate reductase alpha chain: nrdE (GKQ23_06420), nrdA (GKQ23_08410); ribonucleoside-diphosphate reductase beta chain: nrdF (GKQ23_06415), nrdB (GKQ23_08405).
2. dADP <=> dATP. ATP + dADP <=> ADP + dATP (R01137, EC 2.7.4.6). Catalysed by nucleoside-diphosphate kinase: GKQ23_07000.
3. New starting compound: GDP => dGDP. dGDP + Thioredoxin disulfide + H2O <=> GDP + Thioredoxin (R02019, EC 1.17.4.1). Catalysed by ribonucleoside-diphosphate reductase alpha chain: nrdE, nrdA; ribonucleoside-diphosphate reductase beta chain: nrdF, nrdB.
4. dGDP <=> dGTP. ATP + dGDP <=> ADP + dGTP (R01857, EC 2.7.4.6). Catalysed by nucleoside-diphosphate kinase: GKQ23_07000.
5. New starting compound: CDP => dCDP. dCDP + Thioredoxin disulfide + H2O <=> Thioredoxin + CDP (R02024, EC 1.17.4.1). Catalysed by ribonucleoside-diphosphate reductase alpha chain: nrdE, nrdA; ribonucleoside-diphosphate reductase beta chain: nrdF, nrdB.
6. dCDP => dCTP. ATP + dCDP <=> ADP + dCTP (R02326, EC 2.7.4.6). Catalysed by nucleoside-diphosphate kinase: GKQ23_07000.
7. New starting compound: UDP => dUDP. dUDP + Thioredoxin disulfide + H2O <=> Thioredoxin + UDP (R02018, EC 1.17.4.1). Catalysed by ribonucleoside-diphosphate reductase alpha chain: nrdE, nrdA; ribonucleoside-diphosphate reductase beta chain: nrdF, nrdB.
8. dUDP => dUTP. ATP + dUDP <=> ADP + dUTP (R02331, EC 2.7.4.6). Catalysed by nucleoside-diphosphate kinase: GKQ23_07000.

[Purine degradation, xanthine => urea (module M00546, partly present)]
1. Xanthine => Urate. Reaction R02103 or R02107. No gene is listed for this step.
2. Urate => 5-Hydroxyisourate. Urate + NADH + H+ + Oxygen <=> 5-Hydroxyisourate + NAD+ + H2O (R09514, EC 1.14.13.113). Catalysed by FAD-dependent urate hydroxylase: hpxO (GKQ23_01380); FAD-dependent urate hydroxylase: GKQ23_04370.
3. 5-Hydroxyisourate => 5-Hydroxy-2-oxo-4-ureido-2,5-dihydro-1H-imidazole-5-carboxylate. 5-Hydroxyisourate + H2O <=> 5-Hydroxy-2-oxo-4-ureido-2,5-dihydro-1H-imidazole-5-carboxylate (R06601, EC 3.5.2.17). Catalysed by 5-hydroxyisourate hydrolase: uraH (GKQ23_01390), uraH (GKQ23_07825).
4. 5-Hydroxy-2-oxo-4-ureido-2,5-dihydro-1H-imidazole-5-carboxylate => (S)-Allantoin. 5-Hydroxy-2-oxo-4-ureido-2,5-dihydro-1H-imidazole-5-carboxylate <=> (S)-Allantoin + CO2 (R06604, EC 4.1.1.97). Catalysed by 2-oxo-4-hydroxy-4-carboxy-5-ureidoimidazoline decarboxylase: uraD (GKQ23_01385).
5. (S)-Allantoin <=> Allantoate. (S)-Allantoin + H2O <=> Allantoate (R02425, EC 3.5.2.5). Catalysed by allantoinase: puuE (GKQ23_19180).
6. Allantoate <=> Urea. Reaction R02422. No gene is listed for this step.

[Adenine ribonucleotide degradation, AMP => Urate (module M00958, partly present)]
1. AMP => IMP. Reaction R00181. No gene is listed for this step.
2. IMP => Inosine. IMP + H2O <=> Inosine + Orthophosphate (R01126, EC 3.1.3.5). Catalysed by 5'/3'-nucleotidase: surE (GKQ23_05900), surE (GKQ23_12355); 5'-nucleotidase / UDP-sugar diphosphatase: ushA (GKQ23_18355).
3. From the substrate of step 1: AMP => Adenosine. AMP + H2O <=> Adenosine + Orthophosphate (R00183, EC 3.1.3.5). Catalysed by 5'/3'-nucleotidase: surE; 5'-nucleotidase / UDP-sugar diphosphatase: ushA.
4. Adenosine => Inosine. Adenosine + H2O <=> Inosine + Ammonia (R01560, EC 3.5.4.4). Catalysed by adenosine deaminase: GKQ23_11540; purine-nucleoside/S-methyl-5'-thioadenosine phosphorylase / adenosine deaminase: pgeF (GKQ23_06310), GKQ23_20770.
5. Inosine <=> Hypoxanthine. Inosine + Orthophosphate <=> Hypoxanthine + alpha-D-Ribose 1-phosphate (R01863, EC 2.4.2.1). Catalysed by purine-nucleoside phosphorylase: xapA (GKQ23_09655); purine-nucleoside phosphorylase: deoD (GKQ23_20395); purine-nucleoside/S-methyl-5'-thioadenosine phosphorylase / adenosine deaminase: pgeF, GKQ23_20770; purine/pyrimidine-nucleoside phosphorylase: ppnP (GKQ23_18840).
6. Hypoxanthine => Xanthine. Reaction R01768 or R01769. No gene is listed for this step.
7. Xanthine => Urate. Reaction R02103 or R02107. No gene is listed for this step.

[Guanine ribonucleotide degradation, GMP => Urate (module M00959, partly present)]
1. GMP => Guanosine. GMP + H2O <=> Guanosine + Orthophosphate (R01227, EC 3.1.3.5). Catalysed by 5'/3'-nucleotidase: surE; 5'-nucleotidase / UDP-sugar diphosphatase: ushA.
2. Guanosine <=> Guanine. Guanosine + Orthophosphate <=> Guanine + alpha-D-Ribose 1-phosphate (R02147, EC 2.4.2.1). Catalysed by purine-nucleoside phosphorylase: xapA; purine-nucleoside phosphorylase: deoD; purine-nucleoside/S-methyl-5'-thioadenosine phosphorylase / adenosine deaminase: pgeF, GKQ23_20770; purine/pyrimidine-nucleoside phosphorylase: ppnP.
3. Guanine => Xanthine. Guanine + H2O <=> Xanthine + Ammonia (R01676, EC 3.5.4.3). Catalysed by guanine deaminase: guaD (GKQ23_11660).
4. Xanthine => Urate. Reaction R02103 or R02107. No gene is listed for this step.

[Further reactions]
* D-Ribose 5-phosphate => 5-Phospho-alpha-D-ribose 1-diphosphate. ATP + D-Ribose 5-phosphate <=> AMP + 5-Phospho-alpha-D-ribose 1-diphosphate (R01049, EC 2.7.6.1). Catalysed by ribose-phosphate pyrophosphokinase: prs (GKQ23_02995), prs (GKQ23_10385).
* 1-(5'-Phosphoribosyl)-5-amino-4-imidazolecarboxamide <=> 5-Amino-4-imidazolecarboxyamide. 1-(5'-Phosphoribosyl)-5-amino-4-imidazolecarboxamide + Diphosphate <=> 5-Amino-4-imidazolecarboxyamide + 5-Phospho-alpha-D-ribose 1-diphosphate (R04378, EC 2.4.2.7). Catalysed by adenine phosphoribosyltransferase: GKQ23_17995, GKQ23_18420.
* AMP => Adenine. AMP + H2O <=> Adenine + D-Ribose 5-phosphate (R00182, EC 3.2.2.4). Catalysed by AMP nucleosidase: GKQ23_09500; pyrimidine/purine-5'-nucleotide nucleosidase: GKQ23_05700.
* Hypoxanthine => IMP. IMP + Diphosphate <=> Hypoxanthine + 5-Phospho-alpha-D-ribose 1-diphosphate (R01132, EC 2.4.2.8). Catalysed by hypoxanthine phosphoribosyltransferase: GKQ23_19640.
* Adenine <=> Deoxyadenosine. Deoxyadenosine + Orthophosphate <=> Adenine + 2-Deoxy-D-ribose 1-phosphate (R02557, EC 2.4.2.1). Catalysed by purine-nucleoside phosphorylase: xapA; purine-nucleoside phosphorylase: deoD.
* dAMP <=> dADP. ATP + dAMP <=> ADP + dADP (R01547, EC 2.7.4.3). Catalysed by adenylate kinase: GKQ23_18380.
* dAMP <=> Deoxyadenosine. dAMP + H2O <=> Deoxyadenosine + Orthophosphate (R02088, EC 3.1.3.5, 3.1.3.89). Catalysed by 5'/3'-nucleotidase: surE; 5'-nucleotidase: GKQ23_10775; 5'-deoxynucleotidase: GKQ23_08255; 5'-nucleotidase / UDP-sugar diphosphatase: ushA.
* Deoxyadenosine => Deoxyinosine. Deoxyadenosine + H2O <=> Deoxyinosine + Ammonia (R02556, EC 3.5.4.4). Catalysed by adenosine deaminase: GKQ23_11540.
* Deoxyinosine <=> Hypoxanthine. Deoxyinosine + Orthophosphate <=> Hypoxanthine + 2-Deoxy-D-ribose 1-phosphate (R02748, EC 2.4.2.1). Catalysed by purine-nucleoside phosphorylase: xapA; purine-nucleoside phosphorylase: deoD.
* AMP <=> Adenine. AMP + Diphosphate <=> Adenine + 5-Phospho-alpha-D-ribose 1-diphosphate (R00190, EC 2.4.2.7). Catalysed by adenine phosphoribosyltransferase: GKQ23_17995, GKQ23_18420.
* Inosine <=> IMP. ATP + Inosine <=> ADP + IMP (R01131, EC 2.7.1.73). Catalysed by inosine kinase: GKQ23_18370.
* Adenosine <=> Adenine. Adenosine + Orthophosphate <=> Adenine + alpha-D-Ribose 1-phosphate (R01561, EC 2.4.2.1). Catalysed by purine-nucleoside phosphorylase: xapA; purine-nucleoside phosphorylase: deoD; purine-nucleoside/S-methyl-5'-thioadenosine phosphorylase / adenosine deaminase: pgeF, GKQ23_20770; purine/pyrimidine-nucleoside phosphorylase: ppnP.
* Xanthine => Xanthosine 5'-phosphate. Xanthosine 5'-phosphate + Diphosphate <=> Xanthine + 5-Phospho-alpha-D-ribose 1-diphosphate (R02142, EC 2.4.2.22, 2.4.2.8). Catalysed by hypoxanthine phosphoribosyltransferase: GKQ23_19640; xanthine phosphoribosyltransferase: GKQ23_19010.
* Xanthosine 5'-phosphate => Xanthosine. Xanthosine 5'-phosphate + H2O <=> Xanthosine + Orthophosphate (R02719, EC 3.1.3.5). Catalysed by 5'/3'-nucleotidase: surE; 5'-nucleotidase / UDP-sugar diphosphatase: ushA.
* Xanthosine <=> Xanthine. Xanthosine + Orthophosphate <=> Xanthine + alpha-D-Ribose 1-phosphate (R02297, EC 2.4.2.1). Catalysed by purine-nucleoside phosphorylase: xapA; purine-nucleoside phosphorylase: deoD; purine/pyrimidine-nucleoside phosphorylase: ppnP.
* (S)-Allantoin <=> (R)(-)-Allantoin (R03925, EC 5.1.99.3). Catalysed by allantoin racemase: hpxA (GKQ23_19185).
* Allantoate => (S)-Ureidoglycine. Allantoate + H2O <=> (S)-Ureidoglycine + Ammonia + CO2 (R02423, EC 3.5.3.9). Catalysed by allantoate deiminase: hpxK (GKQ23_19110).
* Oxalureate => Oxamate + Carbamoyl phosphate. Carbamoyl phosphate + Oxamate <=> Orthophosphate + Oxalureate (R02937, EC 2.1.3.5). Catalysed by oxamate carbamoyltransferase: GKQ23_19160.
* Oxamate => Oxalate + Ammonia. Oxamate + H2O <=> Oxalate + Ammonia (R11617, EC 3.5.1.126). Catalysed by oxamate amidohydrolase: GKQ23_19150.
* (S)-Ureidoglycine => Glycine + Oxalureate. (S)-Ureidoglycine + Glyoxylate <=> Glycine + Oxalureate (R10908, EC 2.6.1.112). Catalysed by (S)-ureidoglycine---glyoxylate transaminase: GKQ23_19115.
* P1,P4-Bis(5'-adenosyl)tetraphosphate => ADP. P1,P4-Bis(5'-adenosyl)tetraphosphate + H2O <=> 2 ADP (R00125, EC 3.6.1.41). Catalysed by bis(5'-nucleosyl)-tetraphosphatase (symmetrical): apaH (GKQ23_20150).
* ATP => AMP. ATP + H2O <=> AMP + Diphosphate (R00087, EC 3.6.1.9). Catalysed by nucleoside triphosphate diphosphatase: mazG (GKQ23_05740).
* ATP => 3',5'-Cyclic AMP. ATP <=> 3',5'-Cyclic AMP + Diphosphate (R00089, EC 4.6.1.1). Catalysed by adenylate cyclase, class 1: GKQ23_22460.
* 3',5'-Cyclic AMP => AMP. 3',5'-Cyclic AMP + H2O <=> AMP (R00191, EC 3.1.4.53). Catalysed by 3',5'-cyclic-AMP phosphodiesterase: cpdA (GKQ23_04355).
* ATP => dATP. ATP + Formate <=> dATP + CO2 + H2O (R11634, EC 1.1.98.6). Catalysed by ribonucleoside-triphosphate reductase (formate): nrdD (GKQ23_03950).
* GMP <=> Guanosine. ATP + Guanosine <=> ADP + GMP (R01228, EC 2.7.1.73). Catalysed by inosine kinase: GKQ23_18370.
* Guanine => GMP. GMP + Diphosphate <=> Guanine + 5-Phospho-alpha-D-ribose 1-diphosphate (R01229, EC 2.4.2.22, 2.4.2.8). Catalysed by hypoxanthine phosphoribosyltransferase: GKQ23_19640; xanthine phosphoribosyltransferase: GKQ23_19010.
* dGTP => dGMP. dGTP + H2O <=> dGMP + Diphosphate (R01855, EC 3.6.1.-). Catalysed by XTP/dITP diphosphohydrolase: GKQ23_05090.
* dGMP <=> Deoxyguanosine. dGMP + H2O <=> Deoxyguanosine + Orthophosphate (R01968, EC 3.1.3.5, 3.1.3.89). Catalysed by 5'/3'-nucleotidase: surE; 5'-nucleotidase: GKQ23_10775; 5'-deoxynucleotidase: GKQ23_08255; 5'-nucleotidase / UDP-sugar diphosphatase: ushA.
* dGMP <=> dGDP. ATP + dGMP <=> ADP + dGDP (R02090, EC 2.7.4.8). Catalysed by guanylate kinase: GKQ23_23185.
* N6-Succino-2-amino-2'-deoxyadenylate => dZMP. N6-Succino-2-amino-2'-deoxyadenylate <=> dZMP + Fumarate (R12851, EC 4.3.2.2). Catalysed by adenylosuccinate lyase: purB.
* dZMP => dZDP. dZMP + ATP <=> dZDP + ADP (R12852, EC 2.7.4.8). Catalysed by guanylate kinase: GKQ23_23185.
* dZDP => dZTP. dZDP + ATP <=> dZTP + ADP (R12853, EC 2.7.4.6). Catalysed by nucleoside-diphosphate kinase: GKQ23_07000.
* Deoxyguanosine <=> Guanine. Deoxyguanosine + Orthophosphate <=> Guanine + 2-Deoxy-D-ribose 1-phosphate (R01969, EC 2.4.2.1). Catalysed by purine-nucleoside phosphorylase: xapA; purine-nucleoside phosphorylase: deoD.
* dGTP => Deoxyguanosine. dGTP + H2O <=> Deoxyguanosine + Triphosphate (R01856, EC 3.1.5.1). Catalysed by dGTPase: GKQ23_19455.
* GTP => GMP. GTP + H2O <=> GMP + Diphosphate (R00426, EC 3.6.1.9). Catalysed by nucleoside triphosphate diphosphatase: mazG.
* GTP => Guanosine 3'-diphosphate 5'-triphosphate. ATP + GTP <=> AMP + Guanosine 3'-diphosphate 5'-triphosphate (R00429, EC 2.7.6.5). Catalysed by GTP pyrophosphokinase: relA (GKQ23_05735); GTP diphosphokinase / guanosine-3',5'-bis(diphosphate) 3'-diphosphatase: spoT (GKQ23_23195).
* Guanosine 3'-diphosphate 5'-triphosphate <=> Guanosine 3',5'-bis(diphosphate). Guanosine 3'-diphosphate 5'-triphosphate + H2O <=> Guanosine 3',5'-bis(diphosphate) + Orthophosphate (R03409, EC 3.6.1.11, 3.6.1.40). Catalysed by exopolyphosphatase / guanosine-5'-triphosphate,3'-diphosphate pyrophosphatase: ppx (GKQ23_07185), gppA (GKQ23_22575).
* Guanosine 3',5'-bis(diphosphate) <=> GDP. Guanosine 3',5'-bis(diphosphate) + H2O <=> GDP + Diphosphate (R00336, EC 3.1.7.2). Catalysed by GTP diphosphokinase / guanosine-3',5'-bis(diphosphate) 3'-diphosphatase: spoT.
* GTP => 3',5'-Cyclic GMP. GTP <=> 3',5'-Cyclic GMP + Diphosphate (R00434, EC 4.6.1.1). Catalysed by adenylate cyclase, class 1: GKQ23_22460.
* GTP => dGTP. GTP + Formate <=> dGTP + CO2 + H2O (R11633, EC 1.1.98.6). Catalysed by ribonucleoside-triphosphate reductase (formate): nrdD.
* ITP => IDP. ITP + H2O <=> IDP + Orthophosphate (R00719, EC 3.6.1.73). Catalysed by inosine/xanthosine triphosphatase: yjjX (GKQ23_20320).
* IDP <=> ITP. ATP + IDP <=> ADP + ITP (R00722, EC 2.7.4.6). Catalysed by nucleoside-diphosphate kinase: GKQ23_07000.
* ITP => IMP. ITP + H2O <=> IMP + Diphosphate (R00720, EC 3.6.1.66). Catalysed by XTP/dITP diphosphohydrolase: GKQ23_05090; nucleoside triphosphate diphosphatase: mazG.
* ADP-ribose => D-Ribose 5-phosphate. ADP-ribose + H2O <=> AMP + D-Ribose 5-phosphate (R01054, EC 3.6.1.13, 3.6.1.-). Catalysed by ADP-ribose diphosphatase: GKQ23_04345; ADP compounds hydrolase: nudE (GKQ23_02825).
* alpha-D-Ribose 1-phosphate <=> D-Ribose 5-phosphate (R01057, EC 5.4.2.2, 5.4.2.7). Catalysed by phosphoglucomutase: GKQ23_17410; phosphopentomutase: deoB (GKQ23_20400).
* XTP => Xanthosine 5'-phosphate. XTP + H2O <=> Xanthosine 5'-phosphate + Diphosphate (R02720, EC 3.6.1.66). Catalysed by XTP/dITP diphosphohydrolase: GKQ23_05090.
* dIDP <=> dITP. ATP + dIDP <=> ADP + dITP (R03530, EC 2.7.4.6). Catalysed by nucleoside-diphosphate kinase: GKQ23_07000.
* dITP => 2'-Deoxyinosine 5'-phosphate. dITP + H2O <=> 2'-Deoxyinosine 5'-phosphate + Diphosphate (R03531, EC 3.6.1.66). Catalysed by XTP/dITP diphosphohydrolase: GKQ23_05090.
* 2',3'-Cyclic AMP => 3'-AMP. 2',3'-Cyclic AMP + H2O <=> 3'-AMP (R03537, EC 3.1.4.16). Catalysed by 2',3'-cyclic-nucleotide 2'-phosphodiesterase / 3'-nucleotidase: GKQ23_21060.
* 3'-AMP => Adenosine. 3'-AMP + H2O <=> Adenosine + Orthophosphate (R01562, EC 3.1.3.6). Catalysed by 2',3'-cyclic-nucleotide 2'-phosphodiesterase / 3'-nucleotidase: GKQ23_21060; 5'/3'-nucleotidase: surE.
* 2',3'-Cyclic GMP => Guanosine 3'-phosphate. 2',3'-Cyclic GMP + H2O <=> Guanosine 3'-phosphate (R05135, EC 3.1.4.16). Catalysed by 2',3'-cyclic-nucleotide 2'-phosphodiesterase / 3'-nucleotidase: GKQ23_21060.
* Guanosine 3'-phosphate => Guanosine. Guanosine 3'-phosphate + H2O <=> Guanosine + Orthophosphate (R02148, EC 3.1.3.6). Catalysed by 2',3'-cyclic-nucleotide 2'-phosphodiesterase / 3'-nucleotidase: GKQ23_21060; 5'/3'-nucleotidase: surE.
* Sulfate => Adenylyl sulfate. ATP + Sulfate <=> Diphosphate + Adenylyl sulfate (R00529, EC 2.7.7.4). Catalysed by sulfate adenylyltransferase subunit 1: cysN (GKQ23_05855); sulfate adenylyltransferase subunit 2: cysD (GKQ23_05850).
* Adenylyl sulfate => 3'-Phosphoadenylyl sulfate. ATP + Adenylyl sulfate <=> ADP + 3'-Phosphoadenylyl sulfate (R00509, EC 2.7.1.25). Catalysed by adenylylsulfate kinase: cysC (GKQ23_05860).

[Modules complete in this genome]
* De novo purine biosynthesis, PRPP + glutamine => IMP (M00048)
* Adenine ribonucleotide biosynthesis, IMP => ADP,ATP (M00049)
* Guanine ribonucleotide biosynthesis, IMP => GDP,GTP (M00050)
* Deoxyribonucleotide biosynthesis, ADP/GDP/CDP/UDP => dATP/dGTP/dCTP/dUTP (M00053)
* PRPP biosynthesis, ribose-5P => PRPP (M00005)
